Pathway: Arginine and proline metabolism - Neisseria weaveri
KEGG pathway nwe00330
Organism: Neisseria weaveri (Prokaryotes > Bacteria > Betaproteobacteria > Neisseria)
Genes are placed on KEGG's reference pathway by orthology. The organism may not use every step.
Class: Metabolism > Amino acid metabolism

Proline biosynthesis, glutamate => proline (module M00015, complete in this genome):
1) L-Glutamate => L-Glutamyl 5-phosphate. ATP + L-Glutamate <=> ADP + L-Glutamyl 5-phosphate (R00239, EC 2.7.2.11). Catalysed by glutamate 5-kinase: proB (SAMEA3174300_1868).
2) L-Glutamyl 5-phosphate => L-Glutamate 5-semialdehyde. L-Glutamate 5-semialdehyde + Orthophosphate + NADP+ <=> L-Glutamyl 5-phosphate + NADPH + H+ (R03313, EC 1.2.1.41). Catalysed by glutamate-5-semialdehyde dehydrogenase: proA (SAMEA3174300_0202).
3) L-Glutamate 5-semialdehyde <=> (S)-1-Pyrroline-5-carboxylate. L-Glutamate 5-semialdehyde <=> (S)-1-Pyrroline-5-carboxylate + H2O (R03314). Non-enzymatic.
4) (S)-1-Pyrroline-5-carboxylate <=> L-Proline. L-Proline + NADP+ <=> (S)-1-Pyrroline-5-carboxylate + NADPH + H+ (R01251, EC 1.5.1.2). Catalysed by pyrroline-5-carboxylate reductase: proC (SAMEA3174300_1956).

Proline degradation, proline => glutamate (module M00970, complete in this genome):
1) L-Proline => (S)-1-Pyrroline-5-carboxylate. L-Proline + Quinone <=> (S)-1-Pyrroline-5-carboxylate + Hydroquinone (R01253, EC 1.5.5.2). Catalysed by RHH-type transcriptional regulator, proline utilization regulon repressor / proline dehydrogenase / delta 1-pyrroline-5-carboxylate dehydrogenase: putA (SAMEA3174300_0631).
2) (S)-1-Pyrroline-5-carboxylate <=> L-Glutamate 5-semialdehyde. L-Glutamate 5-semialdehyde <=> (S)-1-Pyrroline-5-carboxylate + H2O (R03314). Non-enzymatic.
3) L-Glutamate 5-semialdehyde => L-Glutamate. L-Glutamate 5-semialdehyde + NADP+ + H2O <=> L-Glutamate + NADPH + H+ (R13148, EC 1.2.1.88). Catalysed by RHH-type transcriptional regulator, proline utilization regulon repressor / proline dehydrogenase / delta 1-pyrroline-5-carboxylate dehydrogenase: putA.

Polyamine biosynthesis, arginine => agmatine => putrescine => spermidine (module M00133, partly present):
1) L-Arginine => Agmatine. L-Arginine <=> Agmatine + CO2 (R00566, EC 4.1.1.19). Catalysed by arginine decarboxylase: speA (SAMEA3174300_1775).
2) Agmatine => Putrescine. Agmatine + H2O <=> Putrescine + Urea (R01157, EC 3.5.3.11). Catalysed by agmatinase: speB (SAMEA3174300_0754).
3) New starting compound: S-Adenosyl-L-methionine => S-Adenosylmethioninamine. Reaction R00178. No gene is listed for this step.
4) S-Adenosylmethioninamine + Putrescine => Spermidine. S-Adenosylmethioninamine + Putrescine <=> 5'-Methylthioadenosine + Spermidine (R01920, EC 2.5.1.16). Catalysed by spermidine synthase: speE (SAMEA3174300_1063).

Further reactions:
* N4-Acetylaminobutanal => 4-Acetamidobutanoate. N4-Acetylaminobutanal + NAD+ + H2O <=> 4-Acetamidobutanoate + NADH + H+ (R05050, EC 1.2.1.3). Catalysed by aldehyde dehydrogenase (NAD+): aldA_1 (SAMEA3174300_1081).
* (S)-1-Pyrroline-5-carboxylate <=> L-Proline. L-Proline + NAD+ <=> (S)-1-Pyrroline-5-carboxylate + NADH + H+ (R01248, EC 1.5.1.2). Catalysed by pyrroline-5-carboxylate reductase: proC.
* 4-Aminobutyraldehyde => 4-Aminobutanoate. 4-Aminobutyraldehyde + NADP+ + H2O <=> 4-Aminobutanoate + NADPH + H+ (R01986, EC 1.2.1.3). Catalysed by aldehyde dehydrogenase (NAD+): aldA_1.
* 4-Aminobutyraldehyde => 4-Aminobutanoate. 4-Aminobutyraldehyde + NAD+ + H2O <=> 4-Aminobutanoate + NADH + H+ (R02549, EC 1.2.1.3). Catalysed by aldehyde dehydrogenase (NAD+): aldA_1.
* Spermidine => 4-Aminobutyraldehyde. Spermidine + Oxygen + H2O <=> 1,3-Diaminopropane + 4-Aminobutyraldehyde + Hydrogen peroxide (R01914, EC 1.5.99.6). Catalysed by spermidine dehydrogenase: SAMEA3174300_1695.
* Spermidine => 4-Aminobutyraldehyde. Spermidine + Acceptor + H2O <=> 1,3-Diaminopropane + 4-Aminobutyraldehyde + Reduced acceptor (R01915, EC 1.5.99.6). Catalysed by spermidine dehydrogenase: SAMEA3174300_1695.
* L-Glutamate 5-semialdehyde => L-Glutamate. L-Glutamate 5-semialdehyde + NAD+ + H2O <=> L-Glutamate + NADH + H+ (R00245, EC 1.2.1.88). Catalysed by RHH-type transcriptional regulator, proline utilization regulon repressor / proline dehydrogenase / delta 1-pyrroline-5-carboxylate dehydrogenase: putA.
* (S)-1-Pyrroline-5-carboxylate => L-Glutamate. (S)-1-Pyrroline-5-carboxylate + NAD+ + 2 H2O <=> L-Glutamate + NADH + H+ (R00707, EC 1.2.1.88). Catalysed by RHH-type transcriptional regulator, proline utilization regulon repressor / proline dehydrogenase / delta 1-pyrroline-5-carboxylate dehydrogenase: putA.
* L-1-Pyrroline-3-hydroxy-5-carboxylate => Hydroxyproline. Hydroxyproline + NAD+ <=> L-1-Pyrroline-3-hydroxy-5-carboxylate + NADH + H+ (R03291, EC 1.5.1.2). Catalysed by pyrroline-5-carboxylate reductase: proC.
* L-1-Pyrroline-3-hydroxy-5-carboxylate => Hydroxyproline. Hydroxyproline + NADP+ <=> L-1-Pyrroline-3-hydroxy-5-carboxylate + NADPH + H+ (R03293, EC 1.5.1.2). Catalysed by pyrroline-5-carboxylate reductase: proC.
* L-4-Hydroxyglutamate semialdehyde => L-erythro-4-Hydroxyglutamate. L-erythro-4-Hydroxyglutamate + NADH + H+ <=> L-4-Hydroxyglutamate semialdehyde + NAD+ + H2O (R05051, EC 1.2.1.88). Catalysed by RHH-type transcriptional regulator, proline utilization regulon repressor / proline dehydrogenase / delta 1-pyrroline-5-carboxylate dehydrogenase: putA.
* L-erythro-4-Hydroxyglutamate => (4R)-4-Hydroxy-2-oxoglutarate. L-erythro-4-Hydroxyglutamate + 2-Oxoglutarate <=> (4R)-4-Hydroxy-2-oxoglutarate + L-Glutamate (R05052, EC 2.6.1.1). Catalysed by aspartate aminotransferase: aspC (SAMEA3174300_0437).
* L-1-Pyrroline-3-hydroxy-5-carboxylate => L-erythro-4-Hydroxyglutamate. L-1-Pyrroline-3-hydroxy-5-carboxylate + NAD+ + 2 H2O <=> L-erythro-4-Hydroxyglutamate + NADH + H+ (R04444, EC 1.2.1.88). Catalysed by RHH-type transcriptional regulator, proline utilization regulon repressor / proline dehydrogenase / delta 1-pyrroline-5-carboxylate dehydrogenase: putA.
* L-1-Pyrroline-3-hydroxy-5-carboxylate => L-erythro-4-Hydroxyglutamate. L-1-Pyrroline-3-hydroxy-5-carboxylate + NADP+ + 2 H2O <=> L-erythro-4-Hydroxyglutamate + NADPH + H+ (R04445, EC 1.2.1.88). Catalysed by RHH-type transcriptional regulator, proline utilization regulon repressor / proline dehydrogenase / delta 1-pyrroline-5-carboxylate dehydrogenase: putA.
* Peptide => L-Proline. Peptide + H2O <=> L-Proline + Peptide (R00135, EC 3.4.11.5). Catalysed by proline iminopeptidase: pip (SAMEA3174300_0559).

Modules complete in this genome:
* Proline biosynthesis, glutamate => proline (M00015)
* Proline degradation, proline => glutamate (M00970)
